3,4-dihydroxybenzoate biosynthesis in Lacisediminihabitans profunda

Class: Aromatic compound metabolism. Proteins placed by automatic annotation (unreviewed entries).

Sub-pathway: 3,4-dihydroxybenzoate from 3-dehydroquinate
Step 2 of 2: 3-dehydroshikimate dehydratase (EC 4.2.1.118). Genes: FVP33_18015 (A0A5C8ULN4)
  3-dehydroshikimate = 3,4-dihydroxybenzoate + H2O [RHEA:24848]
